Protoporphyrin-IX biosynthesis in Dyella jiangningensis

Class: Porphyrin-containing compound metabolism. Proteins placed by automatic annotation (unreviewed entries).

Sub-pathway: 5-aminolevulinate from L-glutamyl-tRNA(Glu)
Step 1 of 2: glutamyl-tRNA reductase (EC 1.2.1.70). Genes: hemA (CA260_05460, A0A328P953)
  (S)-4-amino-5-oxopentanoate + tRNA(Glu) + NADP(+) = L-glutamyl-tRNA(Glu) + NADPH + H(+) [RHEA:12344]
Step 2 of 2: glutamate-1-semialdehyde 2,1-aminomutase (EC 5.4.3.8). Genes: hemL (CA260_02235, A0A328P652)
  (S)-4-amino-5-oxopentanoate = 5-aminolevulinate [RHEA:14265]

Sub-pathway: coproporphyrinogen-III from 5-aminolevulinate
Step 1 of 4: porphobilinogen synthase (EC 4.2.1.24). Genes: CA260_18680 (A0A328P2T1)
  2 5-aminolevulinate = porphobilinogen + 2 H2O + H(+) [RHEA:24064]
Step 2 of 4: hydroxymethylbilane synthase (EC 2.5.1.61). Genes: hemC (CA260_20520, A0A328P1C3)
  4 porphobilinogen + H2O = hydroxymethylbilane + 4 NH4(+) [RHEA:13185]
Step 3 of 4: uroporphyrinogen-III synthase (EC 4.2.1.75). Genes: CA260_01835 (A0A328P4Y7)
  hydroxymethylbilane = uroporphyrinogen III + H2O [RHEA:18965]
Step 4 of 4: uroporphyrinogen decarboxylase (EC 4.1.1.37). Genes: hemE (CA260_16310, A0A328P022)
  uroporphyrinogen III + 4 H(+) = coproporphyrinogen III + 4 CO2 [RHEA:19865]

Sub-pathway: protoporphyrinogen-IX from coproporphyrinogen-III (AdoMet route)
Step 1 of 1: coproporphyrinogen dehydrogenase (EC 1.3.98.3). Genes: CA260_03185 (A0A328P5M6)
  coproporphyrinogen III + 2 S-adenosyl-L-methionine = protoporphyrinogen IX + 2 5'-deoxyadenosine + 2 L-methionine + 2 CO2 [RHEA:15425]

Sub-pathway: protoporphyrinogen-IX from coproporphyrinogen-III (O2 route)
Step 1 of 1: coproporphyrinogen oxidase (EC 1.3.3.3). Genes: hemF (CA260_19705, A0A328NZH5)
  coproporphyrinogen III + O2 + 2 H(+) = protoporphyrinogen IX + 2 CO2 + 2 H2O [RHEA:18257]

Sub-pathway: protoporphyrin-IX from protoporphyrinogen-IX
Step 1 of 1. Genes: CA260_15765 (A0A328P5L6)
  protoporphyrinogen IX + 3 A = protoporphyrin IX + 3 AH2 [RHEA:62000]
